Carbohydrate-active enzymes of one genome, by CAZy family (locus or protein name [GenBank protein]).
Glycoside Hydrolases (GH) in 30 proteins; GlycosylTransferases (GT) in 48 proteins; Carbohydrate Esterases (CE) in 14 proteins; Carbohydrate-Binding Modules (CBM) in 6 proteins

GH3
  RN10_0280 [AMC66826.1]
  RN10_0219 [AMC66765.1]
GH5
  RN10_3491 [AMC70037.1]
GH6
  RN10_0075 [AMC66621.1]
GH12
  RN10_1251 (fragment) [AMC67797.1]
GH13
  RN10_0152 [AMC66698.1]
  RN10_3177 [AMC69723.1]
  RN10_2159 [AMC68705.1]
  RN10_1517 [AMC68063.1]
GH15
  RN10_2233 [AMC68779.1]
GH16
  RN10_0367 [AMC66913.1]
GH38
  RN10_0750 [AMC67296.1]
GH57
  RN10_3422 [AMC69968.1]
GH65
  RN10_2686 [AMC69232.1]
  RN10_3860 [AMC70406.1]
GH76
  RN10_0422 [AMC66968.1]
GH77
  RN10_2955 [AMC69501.1]
GH92
  RN10_0679 [AMC67225.1]
GH183
  RN10_2976 [AMC69522.1]
  RN10_4210 [AMC70756.1]
GHnc
  RN10_1171 (fragment) [AMC67717.1]
  RN10_2181 [AMC68727.1]
  RN10_4434 [AMC70980.1]
  RN10_2843 [AMC69389.1]
  RN10_2247 [AMC68793.1]
  RN10_1407 [AMC67953.1]
  RN10_2091 [AMC68637.1]
GT1
  RN10_1629 [AMC68175.1]
  RN10_1626 [AMC68172.1]
  RN10_3220 [AMC69766.1]
  RN10_3218 [AMC69764.1]
  RN10_1864 [AMC68410.1]
GT2
  RN10_4301 (fragment) [AMC70847.1]
  RN10_2631 [AMC69177.1]
  RN10_0621 [AMC67167.1]
  RN10_4302 (fragment) [AMC70848.1]
  RN10_0801 [AMC67347.1]
  RN10_3228 [AMC69774.1]
  RN10_4126 [AMC70672.1]
  RN10_4328 [AMC70874.1]
  RN10_3688 (fragment) [AMC70234.1]
  RN10_3226 [AMC69772.1]
  RN10_1630 [AMC68176.1]
  RN10_3687 (fragment) [AMC70233.1]
  RN10_3225 [AMC69771.1]
  RN10_4296 [AMC70842.1]
  RN10_3246 [AMC69792.1]
  RN10_3230 [AMC69776.1]
GT4
  RN10_0557 [AMC67103.1]
  RN10_0266 [AMC66812.1]
  RN10_0644 [AMC67190.1]
  RN10_2001 [AMC68547.1]
  RN10_2473 [AMC69019.1]
  RN10_1388 [AMC67934.1]
  RN10_3423 [AMC69969.1]
GT20
  RN10_3958 [AMC70504.1]
GT28
  RN10_2514 (fragment) [AMC69060.1]
  RN10_2513 (fragment) [AMC69059.1]
GT35
  RN10_1518 [AMC68064.1]
GT39
  RN10_1149 [AMC67695.1]
GT51
  RN10_4181 [AMC70727.1]
  RN10_0061 [AMC66607.1]
GT53
  RN10_4311 [AMC70857.1]
  RN10_4309 [AMC70855.1]
  RN10_4312 [AMC70858.1]
GT81
  RN10_1384 [AMC67930.1]
GT83
  RN10_3115 (fragment) [AMC69661.1]
GT85
  RN10_4308 [AMC70854.1]
GT87
  RN10_2480 [AMC69026.1]
  RN10_1332 [AMC67878.1]
GT89
  RN10_4325 [AMC70871.1]
GT119
  RN10_2512 [AMC69058.1]
  RN10_0023 [AMC66569.1]
GTnc
  RN10_1931 [AMC68477.1]
  RN10_3219 [AMC69765.1]
CE1
  RN10_4322 [AMC70868.1]
  RN10_2841 [AMC69387.1]
  RN10_0155 [AMC66701.1]
  RN10_4324 (fragment) [AMC70870.1]
  RN10_4323 (fragment) [AMC70869.1]
CE4
  RN10_1258 [AMC67804.1]
CE5
  RN10_2349 [AMC68895.1]
  RN10_4230 (fragment) [AMC70776.1]
  RN10_3923 [AMC70469.1]
  RN10_2714 [AMC69260.1]
  RN10_3924 [AMC70470.1]
CE9
  RN10_3765 [AMC70311.1]
CE14
  RN10_1239 [AMC67785.1]
  RN10_1344 [AMC67890.1]
CBM2
  RN10_1250 (fragment) [AMC67796.1]
CBM13
  RN10_3346 [AMC69892.1]
CBM48+GH13
  RN10_1516 [AMC68062.1]
  RN10_3178 [AMC69724.1]
  RN10_3176 [AMC69722.1]
CBM50+CBM50+CBM50
  RN10_1472 [AMC68018.1]

The entry described above is Mycobacterium tuberculosis 2242.